One subsystem of AGORA2 Nevskia ramosa DSM 11499, a genome-scale metabolic model of Nevskia ramosa DSM 11499, version 2.01: 8 reactions and 7 genes.
Reactions are grouped by the subsystem they have in other AGORA2 strains.

1. D-Fructose 1-Phosphate D-Glyceraldehyde-3-Phosphate-Lyase, EC 4.1.2.13
   D-Fructose 1-phosphate <=> Dihydroxyacetone phosphate + D-Glyceraldehyde  (cytoplasm)
   Genes: g.207204.CDS.923

2. Fucokinase, EC 2.7.1.52
   ATP + L-fucose => ADP + L-Fucose 1-phosphate + proton  (cytoplasm)
   Genes: g.207204.CDS.3507

3. Mannose-1-Phosphate Guanylyltransferase (GDP), EC 2.7.7.22
   GDP + proton + D-Mannose 1-phosphate => GDP-alpha-D-mannose(2-) + hydrogenphosphate  (cytoplasm)
   Genes: g.207204.CDS.3330 or g.207204.CDS.3330

4. GDP-D-mannose:NAD+ 6-oxidoreductase, EC 1.1.1.132
   GDP-alpha-D-mannose(2-) + Water + 2 Nicotinamide adenine dinucleotide <=> GDP-D-mannuronate + 3 proton + 2 Nicotinamide adenine dinucleotide - reduced  (cytoplasm)
   Genes: g.207204.CDS.1949 or g.207204.CDS.1949

5. mannitol 1 phosphatase
   Water + D-Mannitol 1-phosphate => D-Mannitol + hydrogenphosphate  (cytoplasm)
   Genes: g.207204.CDS.3608

6. Phosphomannomutase, EC 5.4.2.8
   D-Mannose 1-phosphate <=> D-Mannose 6-phosphate  (cytoplasm)
   Genes: g.207204.CDS.14

7. xylose isomerase, EC 5.3.1.5
   D-glucose <=> D-Fructose  (cytoplasm)
   Genes: g.207204.CDS.2090

8. Hexokinase (D-Fructose:ATP), EC 2.7.1.1, 2.7.1.4
   ATP + D-Fructose => ADP + D-Fructose 6-phosphate + proton  (cytoplasm)

Genes: g.207204.CDS.1949, g.207204.CDS.923, g.207204.CDS.3507, g.207204.CDS.3330, g.207204.CDS.3608, g.207204.CDS.14, g.207204.CDS.2090

Subsystem: Fructose and mannose metabolism